MapMan bin: Redox homeostasis > enzymatic reactive oxygen scavenging
Species: Aquilegia oxysepala
Database: MapMan bin assignment (PLAZA 5.0)
Identifier: 10.2
Parent bin: Redox homeostasis
Child terms with annotated genes: Redox homeostasis > enzymatic reactive oxygen scavenging > superoxide dismutase activities (9); Redox homeostasis > enzymatic reactive oxygen scavenging > catalase (2); Redox homeostasis > enzymatic reactive oxygen scavenging > glutathione peroxidase (3)

Redox homeostasis > enzymatic reactive oxygen scavenging > superoxide dismutase activities (9):
Aqoxy3G02702, Aqoxy7G00527, Aqoxy3G00012, Aqoxy4G01649, Aqoxy2G00698, Aqoxy5G00627, Aqoxy2G01655, Aqoxy2G03130, Aqoxy2G00518

Redox homeostasis > enzymatic reactive oxygen scavenging > catalase (2):
Aqoxy5G01026, Aqoxy6G01682

Redox homeostasis > enzymatic reactive oxygen scavenging > glutathione peroxidase (3):
Aqoxy7G03353, Aqoxy2G03256, Aqoxy7G00346
